# Protein biosynthesis > ribosome biogenesis > small ribosomal subunit (SSU) > SSU processome > pre-40S ribosomal subunit nuclear assembly > UtpB module > assembly factor (TOZ)

Organism: Triticum dicoccoides
Source: MapMan bin assignment (PLAZA 5.0)

Genes assigned to this bin (3):
- TRIDC2AG063940
- TRIDC2BG068140
- TRIDC7BG067260

Identifier: 17.1.3.2.1.3.4
Parent bin: Protein biosynthesis > ribosome biogenesis > small ribosomal subunit (SSU) > SSU processome > pre-40S ribosomal subunit nuclear assembly > UtpB module
